L-valine degradation in Ramularia collo-cygni

Class: Amino-acid degradation. Proteins placed by automatic annotation (unreviewed entries).

Member: 3-hydroxyisobutyrate dehydrogenase (EC 1.1.1.31). Genes: RCC_10732 (A0A2D3VPH3)
  3-hydroxy-2-methylpropanoate + NAD(+) = 2-methyl-3-oxopropanoate + NADH + H(+) [RHEA:17681]
